Quinolate metabolism in Jacana jacana

Class: Secondary metabolite metabolism. Proteins placed by automatic annotation (unreviewed entries).

Member: aminocarboxymuconate-semialdehyde decarboxylase (EC 4.1.1.45). Genes: Acmsd (JACJAC_R02397, A0A7L2Z2E8)
  (2Z,4Z)-2-amino-3-carboxymuconate 6-semialdehyde + H(+) = 2-aminomuconate 6-semialdehyde + CO2 [RHEA:16557]
